Pathway: Nitrogen metabolism - Cervus canadensis (wapiti)
KEGG pathway ccad00910
Organism: Cervus canadensis (wapiti) (Eukaryotes > Animals > Mammals > Artiodactyla)
Projected from a reference pathway through KEGG orthologs, so not all of it need apply to this organism.
Class: Metabolism > Energy metabolism

Reactions
* Ammonia => Carbamoyl phosphate. 2 ATP + Ammonia + CO2 + H2O <=> 2 ADP + Orthophosphate + Carbamoyl phosphate (R00149, EC 6.3.4.16). Catalysed by carbamoyl-phosphate synthase (ammonia): CPS1 (122426621).
* Ammonia => L-Glutamine. ATP + L-Glutamate + Ammonia <=> ADP + Orthophosphate + L-Glutamine (R00253, EC 6.3.1.2). Catalysed by glutamine synthetase: 122434077, GLUL (122452055).
* L-Glutamate <=> Ammonia. L-Glutamate + NAD+ + H2O <=> 2-Oxoglutarate + Ammonia + NADH + H+ (R00243, EC 1.4.1.3). Catalysed by glutamate dehydrogenase (NAD(P)+): GLUD1 (122446244).
* L-Glutamate <=> Ammonia. L-Glutamate + NADP+ + H2O <=> 2-Oxoglutarate + Ammonia + NADPH + H+ (R00248, EC 1.4.1.3). Catalysed by glutamate dehydrogenase (NAD(P)+): GLUD1.
* CO2 => HCO3-. HCO3- + H+ <=> CO2 + H2O (R10092, EC 4.2.1.1). Catalysed by carbonic anhydrase: CA7 (122420835), CA5A (122420561), CA8 (122451206), CA3 (122450825), CA1 (122450840), CA13 (122451295), CA6 (122452119), 122434823, CA12 (122443509), CA9 (122452821), CA14 (122434139); carbonic anhydrase 2: CA2 (122450824); carbonic anhydrase 4: CA4 (122449943).
